Organism: Butyrivibrio fibrisolvens. Proteins placed by automatic annotation (unreviewed entries).

Sub-pathway: D-alanine from L-alanine
Step 1 of 1: alanine racemase (EC 5.1.1.1). Genes: alr (CPT75_12540, A0A317G7S3)
  L-alanine = D-alanine [RHEA:20249]

Pathway: D-alanine biosynthesis (amino-acid biosynthesis) in Butyrivibrio fibrisolvens.
